A KEGG organism pathway
Organism: Methylocapsa polymorpha (Prokaryotes > Bacteria > Alphaproteobacteria > Methylocapsa)
The steps and any description are KEGG's general ones. This genome's genes are matched to them by orthology.

[Reaction sequence 1]
(1) Pyruvate => (S)-2-Acetolactate. (S)-2-Acetolactate + CO2 <=> 2 Pyruvate (R00226, EC 2.2.1.6). Catalysed by acetolactate synthase I/II/III large subunit: RZS28_06990, RZS28_16095; acetolactate synthase I/III small subunit: ilvN (RZS28_16100).
(2) (S)-2-Acetolactate <=> 3-Hydroxy-3-methyl-2-oxobutanoic acid (R05071, EC 1.1.1.86). Catalysed by ketol-acid reductoisomerase: ilvC (RZS28_16110).
(3) 3-Hydroxy-3-methyl-2-oxobutanoic acid <=> (R)-2,3-Dihydroxy-3-methylbutanoate. (R)-2,3-Dihydroxy-3-methylbutanoate + NADP+ <=> 3-Hydroxy-3-methyl-2-oxobutanoic acid + NADPH + H+ (R04440, EC 1.1.1.86). Catalysed by ketol-acid reductoisomerase: ilvC.
  Alternative to steps 2-3: (S)-2-Acetolactate => (R)-2,3-Dihydroxy-3-methylbutanoate. (R)-2,3-Dihydroxy-3-methylbutanoate + NADP+ <=> (S)-2-Acetolactate + NADPH + H+ (R04439, EC 1.1.1.86). Catalysed by ketol-acid reductoisomerase: ilvC.
(4) (R)-2,3-Dihydroxy-3-methylbutanoate => 3-Methyl-2-oxobutanoic acid. (R)-2,3-Dihydroxy-3-methylbutanoate <=> 3-Methyl-2-oxobutanoic acid + H2O (R04441, EC 4.2.1.9). Catalysed by dihydroxy-acid dehydratase: ilvD (RZS28_07000).
(5) 3-Methyl-2-oxobutanoic acid => L-Valine. L-Valine + 2-Oxoglutarate <=> 3-Methyl-2-oxobutanoic acid + L-Glutamate (R01214, EC 2.6.1.42). Catalysed by branched-chain amino acid aminotransferase: RZS28_06695, RZS28_14070.
(6) New starting compound: 2-Oxobutanoate => (S)-2-Aceto-2-hydroxybutanoate. Pyruvate + 2-Oxobutanoate <=> (S)-2-Aceto-2-hydroxybutanoate + CO2 (R08648, EC 2.2.1.6). Catalysed by acetolactate synthase I/II/III large subunit: RZS28_06990, RZS28_16095; acetolactate synthase I/III small subunit: ilvN.
(7) (S)-2-Aceto-2-hydroxybutanoate <=> (R)-3-Hydroxy-3-methyl-2-oxopentanoate (R05069, EC 1.1.1.86). Catalysed by ketol-acid reductoisomerase: ilvC.
(8) (R)-3-Hydroxy-3-methyl-2-oxopentanoate <=> (R)-2,3-Dihydroxy-3-methylpentanoate. (R)-2,3-Dihydroxy-3-methylpentanoate + NADP+ <=> (R)-3-Hydroxy-3-methyl-2-oxopentanoate + NADPH + H+ (R05068, EC 1.1.1.86). Catalysed by ketol-acid reductoisomerase: ilvC.
(9) (R)-2,3-Dihydroxy-3-methylpentanoate => (S)-3-Methyl-2-oxopentanoic acid. (R)-2,3-Dihydroxy-3-methylpentanoate <=> (S)-3-Methyl-2-oxopentanoic acid + H2O (R05070, EC 4.2.1.9). Catalysed by dihydroxy-acid dehydratase: ilvD.
(10) (S)-3-Methyl-2-oxopentanoic acid => L-Isoleucine. L-Isoleucine + 2-Oxoglutarate <=> (S)-3-Methyl-2-oxopentanoic acid + L-Glutamate (R02199, EC 2.6.1.42). Catalysed by branched-chain amino acid aminotransferase: RZS28_06695, RZS28_14070.

[Reaction sequence 2]
(1) 3-Methyl-2-oxobutanoic acid + Acetyl-CoA => alpha-Isopropylmalate. alpha-Isopropylmalate + CoA <=> Acetyl-CoA + 3-Methyl-2-oxobutanoic acid + H2O (R01213, EC 2.3.3.13). Catalysed by 2-isopropylmalate synthase: cimA (RZS28_15265), RZS28_17910.
(2) alpha-Isopropylmalate <=> (2R,3S)-3-Isopropylmalate. alpha-Isopropylmalate <=> 2-Isopropylmaleate + H2O (R03968, EC 4.2.1.33). Catalysed by 3-isopropylmalate/(R)-2-methylmalate dehydratase large subunit: leuC (RZS28_17775); 3-isopropylmalate/(R)-2-methylmalate dehydratase small subunit: leuD (RZS28_01870). Then: (2R,3S)-3-Isopropylmalate <=> 2-Isopropylmaleate + H2O (R04001, EC 4.2.1.33). Catalysed by 3-isopropylmalate/(R)-2-methylmalate dehydratase large subunit: leuC; 3-isopropylmalate/(R)-2-methylmalate dehydratase small subunit: leuD.
(3) (2R,3S)-3-Isopropylmalate => 4-Methyl-2-oxopentanoate. (2R,3S)-3-Isopropylmalate + NAD+ <=> (2S)-2-Isopropyl-3-oxosuccinate + NADH + H+ (R04426, EC 1.1.1.85). Catalysed by 3-isopropylmalate dehydrogenase: leuB (RZS28_04435). Then: 4-Methyl-2-oxopentanoate + CO2 <=> (2S)-2-Isopropyl-3-oxosuccinate (R01652). Non-enzymatic.

[Reaction sequence 3 (genes listed for only part of it)]
(1) Pyruvate => (R)-2-Methylmalate. Reaction R07399. No gene is listed for this step.
(2) (R)-2-Methylmalate => 2-Methylmaleate. (R)-2-Methylmalate <=> 2-Methylmaleate + H2O (R03896, EC 4.2.1.35). Catalysed by 3-isopropylmalate/(R)-2-methylmalate dehydratase large subunit: leuC; 3-isopropylmalate/(R)-2-methylmalate dehydratase small subunit: leuD.
(3) 2-Methylmaleate => D-erythro-3-Methylmalate. 2-Methylmaleate + H2O <=> D-erythro-3-Methylmalate (R03898, EC 4.2.1.35). Catalysed by 3-isopropylmalate/(R)-2-methylmalate dehydratase large subunit: leuC; 3-isopropylmalate/(R)-2-methylmalate dehydratase small subunit: leuD.
(4) D-erythro-3-Methylmalate => 2-Oxobutanoate. 2-Oxobutanoate + CO2 + NADH + H+ <=> D-erythro-3-Methylmalate + NAD+ (R00994, EC 1.1.1.85). Catalysed by 3-isopropylmalate dehydrogenase: leuB.

[Further reactions]
  L-Leucine <=> 4-Methyl-2-oxopentanoate. L-Leucine + 2-Oxoglutarate <=> 4-Methyl-2-oxopentanoate + L-Glutamate (R01090, EC 2.6.1.42). Catalysed by branched-chain amino acid aminotransferase: RZS28_06695, RZS28_14070.

This pathway is Valine, leucine and isoleucine biosynthesis - Methylocapsa polymorpha.
KEGG pathway mpol00290
Class: Metabolism > Amino acid metabolism

[Modules complete in this genome]
  Valine/isoleucine biosynthesis, pyruvate => valine / 2-oxobutanoate => isoleucine (M00019)
  Leucine biosynthesis, 2-oxoisovalerate => 2-oxoisocaproate (M00432)
